Pathway: Caprolactam degradation - Micromonospora aurantiaca
KEGG pathway mau00930
Organism: Micromonospora aurantiaca (Prokaryotes > Bacteria > Actinomycetota > Micromonospora)
The steps and any description are KEGG's general ones. This genome's genes are matched to them by orthology.
Class: Metabolism > Xenobiotics biodegradation and metabolism

Reactions
  5-Carboxy-2-pentenoyl-CoA => (3S)-3-Hydroxyadipyl-CoA. 5-Carboxy-2-pentenoyl-CoA + H2O <=> (3S)-3-Hydroxyadipyl-CoA (R06942, EC 4.2.1.17). Catalysed by enoyl-CoA hydratase: Micau_3782, Micau_1246; 3-hydroxyacyl-CoA dehydrogenase / enoyl-CoA hydratase / 3-hydroxybutyryl-CoA epimerase: Micau_2142.
  (3S)-3-Hydroxyadipyl-CoA => 3-Oxoadipyl-CoA. (3S)-3-Hydroxyadipyl-CoA + NAD+ <=> 3-Oxoadipyl-CoA + NADH + H+ (R06941, EC 1.1.1.35). Catalysed by 3-hydroxyacyl-CoA dehydrogenase / enoyl-CoA hydratase / 3-hydroxybutyryl-CoA epimerase: Micau_2142.
  Cyclohexane => Cyclohexanol. Cyclohexane + Oxygen + NADH + H+ <=> Cyclohexanol + NAD+ + H2O (R06945, EC 1.14.15.3). Catalysed by alkane 1-monooxygenase: Micau_3940.
